# Selenocompound metabolism - Telmatherina bonti
KEGG pathway tbt00450
Organism: Telmatherina bonti
Derived from the reference map by orthology, which does not show that the pathway is active here.
Only part of this genome's gene assignments is listed here.
Class: Metabolism > Metabolism of other amino acids

[Reactions]
L-Selenocysteine => L-Alanine + Hydrogen selenide. L-Selenocysteine + Reduced acceptor <=> Hydrogen selenide + L-Alanine + Acceptor (R03599, EC 4.4.1.16). Catalysed by selenocysteine lyase: scly (306759343).
O-Phosphoseryl-tRNA(Sec) + Selenophosphoric acid => L-Selenocysteinyl-tRNA(Sec). O-Phosphoseryl-tRNA(Sec) + Selenophosphoric acid + H2O <=> L-Selenocysteinyl-tRNA(Sec) + 2 Orthophosphate (R08224, EC 2.9.1.2). Catalysed by O-phospho-L-seryl-tRNASec:L-selenocysteinyl-tRNA synthase: sepsecs (306768886).
Se-Methyl-L-selenocysteine => Methaneselenol. Se-Methyl-L-selenocysteine + H2O <=> Pyruvate + Ammonia + Methaneselenol (R09366, EC 4.4.1.13). Catalysed by kynurenine---oxoglutarate transaminase / cysteine-S-conjugate beta-lyase / glutamine---phenylpyruvate transaminase: LOC306759033 (306759033), kyat1 (306767971).
Se-Methyl-L-selenocysteine => Methylselenopyruvate. Se-Methyl-L-selenocysteine + 4-Methylthio-2-oxobutanoic acid <=> Methylselenopyruvate + L-Methionine (R09373, EC 2.6.1.-). Catalysed by kynurenine---oxoglutarate transaminase / cysteine-S-conjugate beta-lyase / glutamine---phenylpyruvate transaminase: LOC306759033, kyat1.
L-Selenocystathionine => Selenohomocysteine. L-Selenocystathionine + H2O <=> Selenohomocysteine + Ammonia + Pyruvate (R04941, EC 4.4.1.13). Catalysed by kynurenine---oxoglutarate transaminase / cysteine-S-conjugate beta-lyase / glutamine---phenylpyruvate transaminase: LOC306759033, kyat1.
